MapMan bin: Protein homeostasis > ubiquitin-proteasome system > membrane-associated protein degradation > ER-associated protein degradation (ERAD) > substrate extraction > membrane protein retrotranslocase (DFM1)
Species: Quercus lobata
Database: MapMan bin assignment (PLAZA 5.0)
Identifier: 19.2.4.2.2.2
Parent bin: Protein homeostasis > ubiquitin-proteasome system > membrane-associated protein degradation > ER-associated protein degradation (ERAD) > substrate extraction

Genes assigned to this bin (8):
- QL09p028279
- QL02p040686
- QL09p028311
- QL05p073604
- QL05p073969
- QL09p028242
- QL09p028332
- QL09p028358
